Photosynthesis > photophosphorylation > photosystem II > photosynthetic acclimation > non-photochemical quenching (NPQ) > qH-type antenna quenching
Lupinus albus, MapMan bin assignment (PLAZA 5.0)

Identifier: 1.1.1.5.3.2
Parent bin: Photosynthesis > photophosphorylation > photosystem II > photosynthetic acclimation > non-photochemical quenching (NPQ)
Child terms with annotated genes: Photosynthesis > photophosphorylation > photosystem II > photosynthetic acclimation > non-photochemical quenching (NPQ) > qH-type antenna quenching > NPQ-regulatory lipocalin (LCNP) (1); Photosynthesis > photophosphorylation > photosystem II > photosynthetic acclimation > non-photochemical quenching (NPQ) > qH-type antenna quenching > NPQ-regulatory protein (SOQ1) (1); Photosynthesis > photophosphorylation > photosystem II > photosynthetic acclimation > non-photochemical quenching (NPQ) > qH-type antenna quenching > NPQ-regulatory protein (ROQH1) (1)

Photosynthesis > photophosphorylation > photosystem II > photosynthetic acclimation > non-photochemical quenching (NPQ) > qH-type antenna quenching > NPQ-regulatory lipocalin (LCNP) (1):
Lalb_Chr04g0248591

Photosynthesis > photophosphorylation > photosystem II > photosynthetic acclimation > non-photochemical quenching (NPQ) > qH-type antenna quenching > NPQ-regulatory protein (SOQ1) (1):
- Lalb_Chr04g0260421

Photosynthesis > photophosphorylation > photosystem II > photosynthetic acclimation > non-photochemical quenching (NPQ) > qH-type antenna quenching > NPQ-regulatory protein (ROQH1) (1):
Lalb_Chr12g0210111
